Succinyl-CoA degradation in Dromaius novaehollandiae

Class: Ketone metabolism. Proteins placed by automatic annotation (unreviewed entries).

Sub-pathway: acetoacetyl-CoA from succinyl-CoA
Step 1 of 1: 3-oxoacid CoA-transferase (EC 2.8.3.5). Genes: ENSDNVG00000005952.1 (A0A8C4JFT0)
  a 3-oxo acid + succinyl-CoA = a 3-oxoacyl-CoA + succinate [RHEA:24564]
